putrescine biosynthesis II

Organism: Oryza sativa japonica
Source: OryzaCyc PMN 17 (computationally predicted pathway/genome database)

Steps:
1. L-arginine + H+ => agmatine + CO2 (EC 4.1.1.19; ARGDECARBOX-RXN)
   enzyme: arginine decarboxylase, encoded by Os06g0131300, Os08g0433000, Os04g0107600, Os08g0433050
2. H2O + agmatine => ammonium + N-carbamoylputrescine (EC 3.5.3.12; AGMATINE-DEIMINASE-RXN)
   enzyme: agmatine deiminase, encoded by Os04g0466600
3. 2 H+ + N-carbamoylputrescine + H2O => putrescine + CO2 + ammonium (EC 3.5.1.53; N-CARBAMOYLPUTRESCINE-AMIDASE-RXN)
   enzyme: N-carbamoylputrescine amidase, encoded by Os02g0533900

Genes (6): Os06g0131300, OsADC3, Os04g0107600, Os08g0433050, Os04g0466600, Os02g0533900

Identifier: PWY-43
Pathway class: Putrescine Biosynthesis
Part of: superpathway of polyamine biosynthesis II
References: PMID 3157043, 11537482, 12634339

Summary:
Supporting evidence for this pathway in Oryza sativa Japonica Group: This pathway is on the list of Common Viridiplantae Pathways (CVP) generated for the COMET project, which includes pathways that are thought to be present in all or most Viridiplantae species including algae. All UPP pathways are automatically imported into databases regardless of Pathologic predictions. Summary from MetaCyc: General Backround The polyamines (the most common of which are putrescine, spermidine, and spermine) are a group of positively charged organic polycations that are involved in many biological processes, including binding to nucleic acids, stabilizing membranes, and stimulating several enzymes [PMID 3157043, 4873311, 1409623, 2185470]. While it is clear that polyamines are essential for normal cell growth, we still do not fully understand their specific molecular functions in vivo [PMID 3157043]. putrescine and spermidine are found in all life forms, and spermine is found mostly in eukaryotes. Putrescine can be formed either directly from L-ornithine by ornithine decarboxylase (ODC) (see putrescine biosynthesis III) or indirectly from L-arginine by arginine decarboxylase (ADC) (see putrescine biosynthesis I and putrescine biosynthesis II). While the ODC pathway was considered the only mammalian pathway for polyamine biosynthesis, recently the presence of the ADC pathway in mammals has been demonstrated [PMID 11804860, 14738999]. In higher plants the presence of both pathways has been known for some time [PMID 11537482]. In bacteria, both pathways are common, and are often found side by side in the same organism [PMID 3157043]. About This Pathway There are two flavors of the ADC pathway. In both cases L-arginine is first converted to agmatine by a biosynthetic arginine decarboxylase. However, in enterobacteria and mycobacteria agmatine is converted directly to putrescine by the enzyme agmatinase (see putrescine biosynthesis I), while in higher plants, Pseudomonas spp., Aeromonas spp., and lactic bacteria, agmatine is first hydrolyzed by agmatine deiminase into N-carbamoylputrescine and ammonia, and putrescine is formed by removal of the ureido group from N-carbamoylputrescine by the enzyme N-carbamoylputrescine amidohydrolase. It should be mentioned that it has been suggested that in Pseudomonas aeruginosa this pathway can operate in a catabolic manner [PMID 6768836, 3534538, 11673419], catalyzing the degradation of L-arginine through putrescine into succinate, supplying the bacteria with carbon and nitrogen (see L-arginine degradation IV (arginine decarboxylase/agmatine deiminase pathway)). Since the main catabolic arginine pathway in these bacteria is the succinyltransferase pathway (see L-arginine degradation II (AST pathway)), there is still some debate whether this is a true arginine degradation pathway. However, it is agreed that the last two steps of the pathway are used for catabolic agmatine degradation [PMID 12634339].
